alpha-Linolenic acid metabolism - Arcobacter porcinus
KEGG pathway apoc00592
Organism: Arcobacter porcinus (Prokaryotes > Bacteria > Campylobacterota > Arcobacter)
The steps and any description are KEGG's general ones. This genome's genes are matched to them by orthology.
Class: Metabolism > Lipid metabolism

[Reactions]
* Phosphatidylcholine => (9Z,12Z,15Z)-Octadecatrienoic acid. Phosphatidylcholine + H2O <=> 1-Acyl-sn-glycero-3-phosphocholine + (9Z,12Z,15Z)-Octadecatrienoic acid (R07859, EC 3.1.1.4). Catalysed by phospholipase A1/A2: pldA (APORC_1068).
* Phosphatidylcholine => (9Z,12Z,15Z)-Octadecatrienoic acid. Phosphatidylcholine + H2O <=> 2-Acyl-sn-glycero-3-phosphocholine + (9Z,12Z,15Z)-Octadecatrienoic acid (R07860, EC 3.1.1.32). Catalysed by phospholipase A1/A2: pldA.
